# Redox homeostasis > glutathione-based redox regulation > glutathione S-transferase activities > class lambda glutathione S-transferase

Organism: Solanum tuberosum
Source: MapMan bin assignment (PLAZA 5.0)

Genes assigned to this bin (4):
LOC102603659, LOC102605464, PGSC0003DMG400002018, PGSC0003DMG400037226

Identifier: 10.3.3.5
Parent bin: Redox homeostasis > glutathione-based redox regulation > glutathione S-transferase activities
